One subsystem of 2754044.3 (emmamglass/ProbioticsAndWomensHealth), a genome-scale metabolic model of Centipeda timonae: 4 reactions and 3 genes.
The model file names no subsystems; reactions are grouped by the subsystem or pathway that their identifiers have in BiGG, VMH, KEGG or MetaCyc, so a group may be only a fragment of its pathway.
Gene identifiers with a prefix, such as llu:AKJ09_01258, appear to be sequence matches in KEGG and can belong to other species.

1. Dienelactone Hydrolase, EC 3.1.1.45
   2-Chloro-5-methyl-cis-dienelactone + H2O ⇌ 2-Chloro-5-methylmaleylacetate + H+  (cytosol)
   Genes: llu:AKJ09_01258 or dpg:DESPIGER_0862

2. Dienelactone Hydrolase, EC 3.1.1.45
   3-Chloro-2-methylmaleylacetate + H+ → 3-Chloro-2-methyldienelactone + H2O  (cytosol)
   Genes: llu:AKJ09_01258 or dpg:DESPIGER_0862

3. 4-Methylmuconolactone lyase (decyclizing), EC 5.5.1.1, 5.5.1.7
   4-Methylmuconolactone → H+ + 3-Methyl-cis,cis-muconate  (cytosol)
   Genes: pdx:Psed_6064

4. muconate cycloisomerase, EC 5.5.1.1
   3-Methyl-cis,cis-muconate + H+ ⇌ 3-Methylmuconolactone  (cytosol)
   Genes: pdx:Psed_6064

Subsystem: Toluene degradation